Protein export - Sphingopyxis terrae subsp. terrae
KEGG pathway ster03060
Organism: Sphingopyxis terrae subsp. terrae (Prokaryotes > Bacteria > Alphaproteobacteria > Sphingopyxis)
Projected from a reference pathway through KEGG orthologs, so not all of it need apply to this organism.
Class: Genetic Information Processing > Folding, sorting and degradation

[Genes]
* AOA14_07805: preprotein translocase subunit SecY [K03076]
* AOA14_12045: preprotein translocase subunit SecE [K03073]
* AOA14_16915: preprotein translocase subunit SecG [K03075]
* AOA14_18295: preprotein translocase subunit SecD [K03072]
* AOA14_18290: preprotein translocase subunit SecF [K03074]
* AOA14_18300: preprotein translocase subunit YajC [K03210]
* AOA14_06890: preprotein translocase YidC [K03217]
* AOA14_11380: preprotein translocase subunit SecA [K03070; EC 7.4.2.8]
* AOA14_09250: preprotein translocase subunit SecB [K03071]
* AOA14_05530: RNA-binding protein [K03106; EC 3.6.5.4]
* AOA14_05550: signal recognition particle-docking protein FtsY [K03110]
* AOA14_17755: preprotein translocase subunit TatA [K03116]
* AOA14_17750: preprotein translocase subunit TatB [K03117]
* AOA14_17745: MttB family protein [K03118]
* AOA14_16595: S26 family signal peptidase [K03100; EC 3.4.21.89]
* AOA14_18260: S26 family signal peptidase [K03100; EC 3.4.21.89]
* AOA14_10525: signal peptidase II [K03101; EC 3.4.23.36]
